Protein lipoylation via endogenous pathway in Sphingomonas cavernae

Class: Protein modification. Proteins placed by automatic annotation (unreviewed entries).

Sub-pathway: protein N(6)-(lipoyl)lysine from octanoyl-[acyl-carrier-protein]
Step 1 of 2: lipoyl(octanoyl) transferase (EC 2.3.1.181). Genes: lipB (D3876_15950, A0A418W5X1)
  octanoyl-[ACP] + L-lysyl-[protein] = N(6)-octanoyl-L-lysyl-[protein] + holo-[ACP] + H(+) [RHEA:17665]
Step 2 of 2: lipoyl synthase (EC 2.8.1.8). Genes: lipA (D3876_14860, A0A418WMZ4)
  [[Fe-S] cluster scaffold protein carrying a second [4Fe-4S](2+) cluster] + N(6)-octanoyl-L-lysyl-[protein] + 2 oxidized [2Fe-2S]-[ferredoxin] + 2 S-adenosyl-L-methionine + 4 H(+) = [[Fe-S] cluster scaffold protein] + N(6)-[(R)-dihydrolipoyl]-L-lysyl-[protein] + 4 Fe(3+) + 2 hydrogen sulfide + 2 5'-deoxyadenosine + 2 L-methionine + 2 reduced [2Fe-2S]-[ferredoxin] [RHEA:16585]
